# Mismatch repair - Zerene cesonia (dogface butterfly)
KEGG pathway zce03430
Organism: Zerene cesonia (dogface butterfly) (Eukaryotes > Animals > Insects > Lepidoptera)
Derived from the reference map by orthology, which does not show that the pathway is active here.
Class: Genetic Information Processing > Replication and repair

Genes
* mtSSB (119833300): single-stranded DNA-binding protein, mitochondrial [K03111]
* Pms2 (119840827): mismatch repair endonuclease PMS2 [K10858]
* Mlh1 (119837780): DNA mismatch repair protein Mlh1 [K08734]
* Msh6 (119829037): probable DNA mismatch repair protein Msh6 isoform X1 [K08737]
* spel1 (119833824): DNA mismatch repair protein Msh2 [K08735]
* 119839162: protein PFF0380w-like [K08739]
* Gnf1 (119830291): replication factor C subunit 1 [K10754]
* 119830307: replication factor C subunit 4 isoform X1 [K10755]
* RfC4 (119837405): replication factor C subunit 2 [K10755]
* RfC3 (119830714): replication factor C subunit 5 isoform X1 [K10756]
* RfC38 (119833909): replication factor C subunit 3 [K10756]
* Pcna (119831191): proliferating cell nuclear antigen isoform X1 [K04802]
* tos (119828308): exonuclease 1 [K10746; EC 3.1.-.-]
* RpA-70 (119830814): replication protein A 70 kDa DNA-binding subunit [K07466]
* RPA2 (119830627): replication protein A 32 kDa subunit [K10739]
* PolD1 (119834992): DNA polymerase delta catalytic subunit [K02327; EC 2.7.7.7]
* PolD2 (119828312): DNA polymerase delta subunit 2 [K02328]
* PolD3 (119836798): DNA polymerase delta subunit 3 [K03504]
* 119837041: DNA ligase 1-like [K10747; EC 6.5.1.1, 6.5.1.6, 6.5.1.7]
* 119837218: DNA ligase 1-like [K10747; EC 6.5.1.1, 6.5.1.6, 6.5.1.7]
